Reactions with no subsystem in Lentzea albida DSM 44437
Subsystem of EMBL GEMs Lentzea albida DSM 44437, a genome-scale metabolic model of Lentzea albida DSM 44437. It holds 23 reactions and 20 genes.

- NAD+ + 1-Propanol ⇌ H+ + NADH + Propanal in the cytosol. Alcohol dehydrogenase (propanol) (EC 1.1.1.202), encoded by WP_089919735.1.
- Arsenate + Reduced thioredoxin → Arsenite + H2O + Oxidized thioredoxin in the cytosol. Arsenate reductase (thioredoxin) (EC 1.20.4.4), encoded by WP_089915647.1.
- L-Homocysteine + L-Serine → H2O + L Cystathionine in the cytosol. Cystathionine b synthase, encoded by WP_089924877.1.
- H2O + L Cystathionine → 2-Oxobutanoate + L-Cysteine + Ammonium in the cytosol. Cystathionine g lyase, encoded by WP_089913047.1.
- L-Cysteine + H+ + NADPH → L-Alanine + Hydrogen sulfide + NADP+ in the cytosol. Cysteine lyase (nadph), encoded by WP_089917211.1.
- 0.000215957 10-Formyltetrahydrofolate + 0.497466 L-Alanine + 0.000215957 S-Adenosyl-L-methionine + 0.286451 L-Arginine + 0.233442 L-Asparagine + 0.233442 L-Aspartate + 52.4155 ATP + 0.00504062 Calcium + 0.00504062 Chloride + 0.000557809 CoA + 9.68419e-05 Co2+ + 0.129292 CTP + 0.000686609 Cu2+ + 0.0886878 L-Cysteine + 0.0253397 DATP + 0.0261638 DCTP + 0.0261638 DGTP + 0.0253397 DTTP + 0.000215957 FAD + 0.00650293 Fe2+ + 0.00756142 Fe3+ + 0.254849 L-Glutamine + 0.254849 L-Glutamate + 0.59329 Glycine + 0.208303 GTP + 47.0666 H2O + 0.0917461 L-Histidine + 0.281354 L-Isoleucine + 0.189029 Potassium + 0.436303 L-Leucine + 0.332324 L-Lysine + 0.148832 L-Methionine + 0.00840103 Magnesium + 0.000215957 5,10-Methylenetetrahydrofolate + 0.000669178 Mn2+ + 9.68419e-05 Menaquinol 8 + 0.00177318 NAD+ + 0.000432883 NADP+ + 0.179414 L-Phenylalanine + 0.214074 L-Proline + 0.000215957 Pyridoxal 5'-phosphate + 0.000215957 Riboflavin + 0.208977 L-Serine + 0.004201 Sulfate + 0.000215957 5,6,7,8-Tetrahydrofolate + 0.000215957 Thiamine diphosphate + 0.245675 L-Threonine + 0.0550478 L-Tryptophan + 0.133541 L-Tyrosine + 0.0968419 Undecaprenyl-diphospho-N-acetylmuramoyl-(N-acetylglucosamine)-L-ala-D-glu-meso-2,6-diaminopimeloyl-D-ala-D-ala + 0.139553 UTP + 0.409798 L-Valine + 0.000330231 Zinc → 52.2462 ADP + 52.2462 H+ + 52.242 Phosphate + 0.749462 Diphosphate in the cytosol. Biomass reaction, no gene assigned.
- 2 Reduced glutathione + S-Sulfo-L-cysteine ⇌ L-Cysteine + Oxidized glutathione + H+ + Sulfite in the cytosol. SCYSSL, no gene assigned.
- (S)-3-Hydroxydodecanoyl-CoA ⇌ H2O + Trans Dodec 2 enoyl CoA in the cytosol. 3 hydroxyacyl CoA dehydratase  3 hydroxydodecanoyl CoA, encoded by WP_089913570.1 or WP_089925719.1.
- Reduced FMN + NADP+ → FMN + H+ + NADPH in the cytosol. NAD(P)H-flavin oxidoreductase (EC 1.5.1.39), encoded by WP_089911217.1 or WP_089920195.1.
- Acetoacetyl-CoA + H+ + NADH ⇌ NAD+ + S 3 Hydroxybutyryl CoA in the cytosol. 3 hydroxyacyl CoA dehydrogenase  acetoacetyl CoA, encoded by WP_089922650.1.
- S 3 Hydroxybutyryl CoA ⇌ Crotonoyl-CoA + H2O in the cytosol. 3 hydroxyacyl CoA dehydratase  3 hydroxybutanoyl CoA, encoded by WP_089913570.1 or WP_089925719.1.
- 4-Hydroxy-2-oxopentanoate → Acetaldehyde + Pyruvate in the cytosol. HOPNTAL3 (EC 4.1.3.39), encoded by WP_089928431.1.
- (S)-2-Acetolactate + H+ + NADPH → (R)-2,3-Dihydroxy-3-methylbutanoate + NADP+ in the cytosol. Acetohydroxy acid isomeroreductase (EC 1.1.1.86), encoded by WP_089925596.1.
- 3-Oxohexanoyl-CoA + CoA → Acetyl-CoA + Butanoyl-CoA in the cytosol. 3-ketoacyl-CoA thiolase (EC 2.3.1.9), encoded by WP_089910496.1 or WP_089918483.1 or WP_089921189.1.
- Acetoacetyl-CoA + Acetyl-CoA + H2O → CoA + H+ + Hydroxymethylglutaryl CoA in the cytosol. Hydroxymethylglutaryl CoA synthase (ir) (EC 2.3.3.10), no gene assigned.
- 3-Oxooctanoyl-CoA + CoA → Acetyl-CoA + Hexanoyl-CoA (n-C6:0CoA) in the cytosol. 3-ketoacyl-CoA thiolase (EC 2.3.1.9), encoded by WP_089910496.1 or WP_089918483.1 or WP_089921189.1.
- 3-Oxodecanoyl-CoA + CoA → Acetyl-CoA + Octanoyl-CoA (n-C8:0CoA) in the cytosol. 3-ketoacyl-CoA thiolase (EC 2.3.1.9), encoded by WP_089910496.1 or WP_089918483.1 or WP_089921189.1.
- 3-Oxododecanoyl-CoA + CoA → Acetyl-CoA + Decanoyl-CoA (n-C10:0CoA) in the cytosol. 3-ketoacyl-CoA thiolase (EC 2.3.1.9), encoded by WP_089910496.1 or WP_089918483.1 or WP_089921189.1.
- 3-Oxotetradecanoyl-CoA + CoA → Acetyl-CoA + Dodecanoyl-CoA (n-C12:0CoA) in the cytosol. 3-ketoacyl-CoA thiolase (EC 2.3.1.9), encoded by WP_089910496.1 or WP_089918483.1 or WP_089921189.1.
- 3-Oxohexadecanoyl-CoA + CoA → Acetyl-CoA + Tetradecanoyl-CoA (n-C14:0CoA) in the cytosol. 3-ketoacyl-CoA thiolase (EC 2.3.1.9), encoded by WP_089910496.1 or WP_089918483.1 or WP_089921189.1.
- H+ + NADH + O2 → Hydrogen peroxide + NAD+ in the cytosol. NADH oxidase (EC 1.6.3.3), encoded by WP_089907770.1 and WP_089911925.1.
- 3-Phospho-D-glycerate ⇌ D-Glycerate 2-phosphate in the cytosol. Phosphoglycerate mutase (EC 5.4.2.12), encoded by WP_089909116.1 or WP_089928183.1.
- D-Glucose 6-phosphate + H2O → D-Glucose + Phosphate in the cytosol. PPGKr (EC 3.1.3.9), encoded by WP_089923963.1.

Genes: WP_089919735.1, WP_089915647.1, WP_089917211.1, WP_089913047.1, WP_089924877.1, WP_089913570.1, WP_089925719.1, WP_089911217.1, WP_089920195.1, WP_089922650.1, WP_089928431.1, WP_089925596.1, WP_089910496.1, WP_089918483.1, WP_089921189.1, WP_089907770.1, WP_089911925.1, WP_089909116.1, WP_089928183.1, WP_089923963.1